Mitosis

Organism: Phaseolus vulgaris
Source: Plant Reactome R-PVU-9640713; GO: mitotic cell cycle (GO:0000278)

Inferred computationally, by protein orthology, from the curated rice pathway; names of forms and residue numbers follow that pathway's proteins.

Parent pathway: Cell cycle
Contains the pathways:
- G1 phase (followed by: G1/S transition)
- G1/S transition (followed by: S phase)
- S phase

Participating genes (sub-pathways included) (72): ATE2F2, CDC45, CYCD1;1, CYCD3;1, DPB, EMB2411, EMB2775, FEN1, ICU2, LIG1, LOC137807326, LOC137808271, LOC137808721, LOC137810093, LOC137810692, LOC137811332, LOC137811776, LOC137811786, LOC137813506, LOC137813862, LOC137814133, LOC137814145, LOC137814593, LOC137815071, LOC137816523, LOC137817045, LOC137820184, LOC137820375, LOC137821826, LOC137821906, LOC137826221, LOC137826416, LOC137827460, LOC137830223, LOC137831983, LOC137834593, LOC137834729, LOC137834730, LOC137837961, LOC137838729, MCM10, MCM2, MCM3, MCM4, MCM5, MCM6, ORC2, ORC3, ORC4, ORC5, PCNA1, PHAVU_002G172200g, PHAVU_002G201200g, PHAVU_002G326800g, PHAVU_003G054900g, PHAVU_004G144700g, PHAVU_005G019800g, PHAVU_005G021200g, PHAVU_006G064300g, PHAVU_006G123900g, PHAVU_007G1793000g, PHAVU_011G020500g, PHAVU_011G097700g, POLA2, POLD3, PRL, RBR1, RFC1, RFC2, RPA2, RPA70B, SLD5